# Tyrosine metabolism - Shewanella youngdeokensis
KEGG pathway syou00350
Organism: Shewanella youngdeokensis (Prokaryotes > Bacteria > other Gammaproteobacteria > Shewanella)
The steps and any description are KEGG's general ones. This genome's genes are matched to them by orthology.
Only part of this genome's gene assignments is listed here.
Class: Metabolism > Amino acid metabolism

## Reactions
* L-Tyrosine <=> 3-(4-Hydroxyphenyl)pyruvate. L-Tyrosine + 2-Oxoglutarate <=> 3-(4-Hydroxyphenyl)pyruvate + L-Glutamate (R00734, EC 2.6.1.9). Catalysed by histidinol-phosphate aminotransferase: hisC (RGE70_07520).
* 4-Maleylacetoacetate <=> 4-Fumarylacetoacetate (R03181, EC 5.2.1.2). Catalysed by maleylacetoacetate isomerase: maiA (RGE70_06130).
